Fatty acid activation in Caballeronia glebae
Subsystem of EMBL GEMs Caballeronia glebae, a genome-scale metabolic model of Caballeronia glebae. It holds 3 reactions and 5 genes.
The model file names no subsystems; reactions are grouped by the subsystem or pathway that their identifiers have in BiGG, VMH, KEGG or MetaCyc, so a group may be only a fragment of its pathway.

reaction | equation | compartment | EC | gene rule | PMID
Fatty acid  CoA ligase  hexadecanoate | ATP + Coenzyme A + Hexadecanoate (n-C16:0) → AMP + Palmitoyl-CoA (n-C16:0CoA) + Diphosphate | cytosol | 6.2.1.3 | WP_086966366.1 or WP_086966603.1 or WP_086968483.1 or WP_086968772.1 or WP_086972614.1 | -
Fatty acid  CoA ligase  hexadecenoate | ATP + Coenzyme A + Hexadecenoate (n-C16:1) → AMP + Hexadecenoyl-CoA (n-C16:1CoA) + Diphosphate | cytosol | - | WP_086966366.1 or WP_086966603.1 or WP_086968772.1 | -
Fatty acid  CoA ligase  octadecenoate | ATP + Coenzyme A + Octadecenoate (n-C18:1) → AMP + Octadecenoyl-CoA (n-C18:1CoA) + Diphosphate | cytosol | - | WP_086966366.1 or WP_086966603.1 or WP_086968772.1 | -

Genes: WP_086966366.1, WP_086966603.1, WP_086968483.1, WP_086968772.1, WP_086972614.1